rosmarinic acid biosynthesis I

Organism: Zea mays CML103
Source: MaizeGDB_E2P2_CML103 E2P2 pathway table (computationally predicted pathway/genome database)

Reactions in order:
1. L-phenylalanine => trans-cinnamate + ammonium (EC 4.3.1.25, 4.3.1.24; PHENYLALANINE-AMMONIA-LYASE-RXN)
   no enzyme is linked to this step in the database
2. H+ + trans-cinnamate + dioxygen + NADPH => H2O + NADP+ + 4-coumarate (EC 1.14.13.11; TRANS-CINNAMATE-4-MONOOXYGENASE-RXN)
   no enzyme is linked to this step in the database
3. 4-coumarate + coenzyme A + ATP => (E)-4-coumaroyl-CoA + AMP + diphosphate (EC 6.2.1.12; 4-COUMARATE--COA-LIGASE-RXN)
   enzyme: 4-coumarate--CoA ligase, encoded by Zm00021ab002370, Zm00021ab004560, Zm00021ab040760, Zm00021ab083910, Zm00021ab111130, Zm00021ab180450, Zm00021ab190520, Zm00021ab236580, Zm00021ab303290, Zm00021ab395530, Zm00021ab410440
4. (R+)-3-(4-hydroxyphenyl)lactate + (E)-4-coumaroyl-CoA => 4-coumaroyl-4'-hydroxyphenyllactate + coenzyme A (EC 2.3.1.-; RXN-7626)
   no enzyme is linked to this step in the database
5. 4-coumaroyl-4'-hydroxyphenyllactate + a reduced [NADPH-hemoprotein reductase] + dioxygen => 4-coumaroyl-3',4'-dihydroxyphenyllactate + an oxidized [NADPH-hemoprotein reductase] + H2O (EC 1.14.14.-; RXN-7630)
   no enzyme is linked to this step in the database
6. 4-coumaroyl-3',4'-dihydroxyphenyllactate + a reduced [NADPH-hemoprotein reductase] + dioxygen => rosmarinate + an oxidized [NADPH-hemoprotein reductase] + H2O (EC 1.14.14.-; RXN-7631)
   no enzyme is linked to this step in the database
7. 4-coumaroyl-4'-hydroxyphenyllactate + a reduced [NADPH-hemoprotein reductase] + dioxygen => caffeoyl-4'-hydroxyphenyllactate + an oxidized [NADPH-hemoprotein reductase] + H2O (EC 1.14.14.-; RXN-7628)
   no enzyme is linked to this step in the database
   follows step 4
8. caffeoyl-4'-hydroxyphenyllactate + a reduced [NADPH-hemoprotein reductase] + dioxygen => rosmarinate + an oxidized [NADPH-hemoprotein reductase] + H2O (EC 1.14.14.-; RXN-7629)
   no enzyme is linked to this step in the database
9. L-tyrosine + 2-oxoglutarate <=> 3-(4-hydroxyphenyl)pyruvate + L-glutamate (EC 2.6.1.1, 2.6.1.57, 2.6.1.5, 2.6.1.27; TYROSINE-AMINOTRANSFERASE-RXN)
   enzyme: aspartate transaminase, encoded by Zm00021ab122890, Zm00021ab123550, Zm00021ab138330, Zm00021ab286140, Zm00021ab287770, Zm00021ab342510, Zm00021ab342820
10. 3-(4-hydroxyphenyl)pyruvate + NAD(P)H + H+ => (R+)-3-(4-hydroxyphenyl)lactate + NAD(P)+ (EC 1.1.1.237; 1.1.1.222-RXN)
   enzyme: hydroxyphenylpyruvate reductase, encoded by Zm00021ab028000, Zm00021ab213350, Zm00021ab345200

Genes (21): Zm00021ab002370, Zm00021ab004560, Zm00021ab040760, Zm00021ab083910, Zm00021ab111130, Zm00021ab180450, Zm00021ab190520, Zm00021ab236580, Zm00021ab303290, Zm00021ab395530, Zm00021ab410440, Zm00021ab122890, Zm00021ab123550, Zm00021ab138330, Zm00021ab286140, Zm00021ab287770, Zm00021ab342510, Zm00021ab342820, Zm00021ab028000, Zm00021ab213350, Zm00021ab345200

Identifier: PWY-5048
Pathway class: Rosmarinate Biosynthesis
Linked pathways: L-tyrosine -> rosmarinic acid biosynthesis II -> L-tyrosine biosynthesis II
Expected taxonomic range: Tracheophyta
Expected taxonomic range: Tracheophyta
References: PMID 12482446, 12721853, 16133208, 11943155, 5484678, 15284489

Summary (from the reference record of this pathway):
General background: Rosmarinic acid (RA) is an ester of caffeic acid and 3,4-dihydrophenyllactic acid and is widely spread in species of the Lamiaceae and Boraginaceae [PMID 12482446] but also occurs in lower plants such as ferns and hornworts [PMID 12721853]. Beside rosmarinic acid its 3'-O-β-glucoside (rosmarinic acid 3'-O-β-glucoside) has been identified in the hornwort Anthoceros agrestis [PMID 16133208] accumulating up to 1% of the cell dry weight. Other rosmarinic acid derivatives of biological importance are lithospermic acid, a conjugate of rosmarinic acid and caffeic acid, and lithospermic acid B a dimer of rosmarinic acid [PMID 12482446]. The biosynthesis of rosmarinic acid has been extensively studied for two reasons. Rosmarinic acid has been shown to be a useful compound with regard to medicine virtue and as food additive. In addition, RA is considered as a preformed, constitutively accumulated compound involved in the defense against microbes. The other reason was the challenge to unravel the interesting biosynthesis consisting of two parallel biosynthetic pathways that have to be regulated in a coordinated manner [PMID 11943155]. About the pathway: The first report about the biosynthetic route of rosmarinic acid was published in 1970 [PMID 5484678] demonstrating the involvement of two aromatic amino acids, L-tyrosine and L-phenylalanine in the biogenesis of rosmarinate. Since then the entire pathway has been elucidated, mostly in Coleus blumei (syn. Solenostemon scutellarioides - Lamiaceae family) including most of the involved enzymatic steps. Coumaroyl-CoA is one of the essential components being used for the assembly of rosmarinic acid. It is derived from L-phenylalanine in three well characterized enzymatic steps in plants catalyzed by L-phenylalanine-ammonia-lyase (PAL), cinnamic acid 4-hydroxylase (C4H) and 4-coumaric acid-CoA ligase (4CL) (compare phenylpropanoid biosynthesis, initial reactions). Some of those enzymes have been purified from lower plants like hornworts as well [PMID 12721853] indicating that the general biosynthetic route of rosmarinic acid seems to be identical in higher and lower plants. The other metabolic branch contributing to the biosynthesis of RA originates from L-tyrosine resulting in the formation of 4-hydroxyphenyllactate (4HPL). The two moieties of the parallel pathways are connected by rosmarinic acid synthase (RAS) catalyzing a transesterification reaction. The RAS accepted caffeoyl-CoA and 3,4-dihydroxyphenyllactic acid (DHPL) resulting in the formation of rosmarinic acid. It should be noted that only the R(+)-stereoisomer of 3,4-dihydroxyphenyllactic acid is accepted by the RAS. On the other side 4-coumaroyl-CoA and either DHPL or its monohydroxylated isomer, 4-hydroxyphenyllactic acid (pHPL) was converted to their corresponding coumaroyl-hydroxyphenyllactates. The enzymatic capability of RAS and the precedent enzyme hydroxypuruvate reductase [PMID 15284489] to accept different substrates (mono- or dihydroxylated forms of phenyllactates/phenylacetates) prompted the proposition for a potential second biosynthetic route for RA (rosmarinic acid biosynthesis II). The last steps in this pathway are catalyzed by two cytochrome P450 dependent monooxygenases introducing hydroxyl groups to the 3- and 3'-position of 4-coumaroyl-4'-hydroxyphenyllactate [PMID 11943155]. Whereas the 3-hydroxylation of this hydroxycinnamic acid ester has been established the 3'-hydroxylation has yet to be fully characterized.
